Biosynthesis of EPA-derived SPMs

Organism: Drosophila melanogaster
Source: Reactome R-DME-9018679; GO: long-chain fatty acid biosynthetic process (GO:0042759)

Inferred computationally, by protein orthology, from the curated human pathway; names of forms and residue numbers follow that pathway's proteins.

Evidence (PubMed): 19050288, 26393581, 21766791, 11034610, 12391014, 28694914

Parent pathway: Biosynthesis of specialized proresolving mediators (SPMs)
Contains the pathways:
- Biosynthesis of E-series 18(R)-resolvins
- Biosynthesis of E-series 18(S)-resolvins

Members (sub-pathways included) (6): Adhr, CG10602, CG18814, CG4842, Fbp2, Pdh